UDP-N-acetyl-alpha-D-glucosamine biosynthesis in Desulfurella multipotens

Class: Nucleotide-sugar biosynthesis. Proteins placed by automatic annotation (unreviewed entries).

Sub-pathway: UDP-N-acetyl-alpha-D-glucosamine from N-acetyl-alpha-D-glucosamine 1-phosphate
Step 1 of 1: UDP-N-acetylglucosamine diphosphorylase (EC 2.7.7.23); glucosamine-1-phosphate N-acetyltransferase (EC 2.3.1.157). Genes: glmU (SAMN05660835_01442, A0A1G6PUV3)
  N-acetyl-alpha-D-glucosamine 1-phosphate + UTP + H(+) = UDP-N-acetyl-alpha-D-glucosamine + diphosphate [RHEA:13509]
  alpha-D-glucosamine 1-phosphate + acetyl-CoA = N-acetyl-alpha-D-glucosamine 1-phosphate + CoA + H(+) [RHEA:13725]
